A KEGG organism pathway
Organism: Planktothrix agardhii (Prokaryotes > Bacteria > Cyanobacteriota > Planktothrix)
The steps and any description are KEGG's general ones. This genome's genes are matched to them by orthology.
Only part of this genome's gene assignments is listed here.

## Reactions
  1-Hydroxymethylnaphthalene => 1-Naphthaldehyde. 1-Hydroxymethylnaphthalene + NAD+ <=> 1-Naphthaldehyde + NADH + H+ (R06917, EC 1.1.1.1). Catalysed by acetaldehyde dehydrogenase / alcohol dehydrogenase: NIES204_31890.
  (2-Naphthyl)methanol => 2-Naphthaldehyde. (2-Naphthyl)methanol + NAD+ <=> 2-Naphthaldehyde + NADH + H+ (R06927, EC 1.1.1.1). Catalysed by acetaldehyde dehydrogenase / alcohol dehydrogenase: NIES204_31890.

This pathway is Naphthalene degradation - Planktothrix agardhii.
KEGG pathway pagh00626
Class: Metabolism > Xenobiotics biodegradation and metabolism
